A KEGG organism pathway
Organism: Pseudozyma flocculosa (Eukaryotes > Fungi > Basidiomycetes > Ustilaginomycetes)
Genes are placed on KEGG's reference pathway by orthology. The organism may not use every step.

[Reaction sequence 1 (genes listed for only part of it)]
1. (6Z,9Z,12Z,15Z,18Z,21Z)-Tetracosahexaenoyl-CoA => (2E,6Z,9Z,12Z,15Z,18Z,21Z)-Tetracosaheptaenoyl-CoA. (6Z,9Z,12Z,15Z,18Z,21Z)-Tetracosahexaenoyl-CoA + Oxygen <=> (2E,6Z,9Z,12Z,15Z,18Z,21Z)-Tetracosaheptaenoyl-CoA + Hydrogen peroxide (R07934, EC 1.3.3.6). Catalysed by acyl-CoA oxidase: PFL1_00110, PFL1_02722, PFL1_00646, PFL1_06738.
2. (2E,6Z,9Z,12Z,15Z,18Z,21Z)-Tetracosaheptaenoyl-CoA => (3R,6Z,9Z,12Z,15Z,18Z,21Z)-3-Hydroxytetracosahexaenoyl-CoA. Reaction R07935. No gene is listed for this step.
3. (3R,6Z,9Z,12Z,15Z,18Z,21Z)-3-Hydroxytetracosahexaenoyl-CoA => (6Z,9Z,12Z,15Z,18Z,21Z)-3-Oxotetracosahexaenoyl-CoA. Reaction R07936. No gene is listed for this step.
4. (6Z,9Z,12Z,15Z,18Z,21Z)-3-Oxotetracosahexaenoyl-CoA => (4Z,7Z,10Z,13Z,16Z,19Z)-Docosahexaenoyl-CoA. (4Z,7Z,10Z,13Z,16Z,19Z)-Docosahexaenoyl-CoA + Acetyl-CoA <=> CoA + (6Z,9Z,12Z,15Z,18Z,21Z)-3-Oxotetracosahexaenoyl-CoA (R07937, EC 2.3.1.16, 2.3.1.176). Catalysed by acetyl-CoA acyltransferase 1: PFL1_03840, PFL1_02342, PFL1_03866; sterol carrier protein 2: PFL1_04369.
5. New starting compound: (6Z,9Z,12Z,15Z,18Z)-Tetracosapentaenoyl-CoA => (2E,6Z,9Z,12Z,15Z,18Z)-Tetracosahexaenoyl-CoA. (6Z,9Z,12Z,15Z,18Z)-Tetracosapentaenoyl-CoA + Oxygen <=> (2E,6Z,9Z,12Z,15Z,18Z)-Tetracosahexaenoyl-CoA + Hydrogen peroxide (R07950, EC 1.3.3.6). Catalysed by acyl-CoA oxidase: PFL1_00110, PFL1_02722, PFL1_00646, PFL1_06738.
6. (2E,6Z,9Z,12Z,15Z,18Z)-Tetracosahexaenoyl-CoA => (3R,6Z,9Z,12Z,15Z,18Z)-3-Hydroxytetracosapentaenoyl-CoA. Reaction R07951. No gene is listed for this step.
7. (3R,6Z,9Z,12Z,15Z,18Z)-3-Hydroxytetracosapentaenoyl-CoA => (6Z,9Z,12Z,15Z,18Z)-3-Oxotetracosapentaenoyl-CoA. Reaction R07952. No gene is listed for this step.
8. (6Z,9Z,12Z,15Z,18Z)-3-Oxotetracosapentaenoyl-CoA => (4Z,7Z,10Z,13Z,16Z)-Docosapentaenoyl-CoA. (4Z,7Z,10Z,13Z,16Z)-Docosapentaenoyl-CoA + Acetyl-CoA <=> CoA + (6Z,9Z,12Z,15Z,18Z)-3-Oxotetracosapentaenoyl-CoA (R07953, EC 2.3.1.16, 2.3.1.176). Catalysed by acetyl-CoA acyltransferase 1: PFL1_03840, PFL1_02342, PFL1_03866; sterol carrier protein 2: PFL1_04369.

[Further reactions]
3-Oxostearoyl-CoA + NADPH + H+ => NADP+ + 3-Hydroxyoctadecanoyl-CoA. 3-Oxostearoyl-CoA + NADPH + H+ <=> 3-Hydroxyoctadecanoyl-CoA + NADP+ (R07759, EC 1.1.1.330). Catalysed by 17beta-estradiol 17-dehydrogenase / very-long-chain 3-oxoacyl-CoA reductase: PFL1_05757.
3-Hydroxyoctadecanoyl-CoA => (2E)-Octadecenoyl-CoA. 3-Hydroxyoctadecanoyl-CoA <=> (2E)-Octadecenoyl-CoA + H2O (R07760, EC 4.2.1.134). Catalysed by very-long-chain (3R)-3-hydroxyacyl-CoA dehydratase: PFL1_00095.
NADPH + H+ + (2E)-Octadecenoyl-CoA => Stearoyl-CoA. (2E)-Octadecenoyl-CoA + NADPH + H+ <=> Stearoyl-CoA + NADP+ (R07761, EC 1.3.1.93). Catalysed by very-long-chain enoyl-CoA reductase: PFL1_02440.
Stearoyl-CoA => Oleoyl-CoA. Stearoyl-CoA + 2 Ferrocytochrome b5 + Oxygen + 2 H+ <=> Oleoyl-CoA + 2 Ferricytochrome b5 + 2 H2O (R02222, EC 1.14.19.1). Catalysed by stearoyl-CoA desaturase (Delta-9 desaturase): PFL1_01039.
Links Oleoyl-CoA and Linoleoyl-CoA. Oleoyl-CoA + 2 Ferrocytochrome b5 + Oxygen + 2 H+ <=> Linoleoyl-CoA + 2 Ferricytochrome b5 + 2 H2O (R11043, EC 1.14.19.6). Catalysed by omega-6 fatty acid desaturase / acyl-lipid omega-6 desaturase (Delta-12 desaturase): PFL1_00921.
Palmitoyl-CoA => Palmitoleoyl-CoA. Palmitoyl-CoA + 2 Ferrocytochrome b5 + Oxygen + 2 H+ <=> Palmitoleoyl-CoA + 2 Ferricytochrome b5 + 2 H2O (R12173, EC 1.14.19.1). Catalysed by stearoyl-CoA desaturase (Delta-9 desaturase): PFL1_01039.

Name of this pathway: Biosynthesis of unsaturated fatty acids - Pseudozyma flocculosa
KEGG pathway pfp01040
Class: Metabolism > Lipid metabolism
